KDO(2)-lipid A biosynthesis in Duganella aquatilis

Class: Glycolipid biosynthesis. Proteins placed by automatic annotation (unreviewed entries).

Other members. Genes: acpP (GJ698_08840, A0A844D9D1)
